Cyanoamino acid metabolism - Prevotella jejuni
KEGG pathway pje00460
Organism: Prevotella jejuni (Prokaryotes > Bacteria > Bacteroidota > Prevotella)
Derived from the reference map by orthology, which does not show that the pathway is active here.
Class: Metabolism > Metabolism of other amino acids

Reactions:
  L-Aspartate => L-Asparagine. ATP + L-Aspartate + Ammonia <=> AMP + Diphosphate + L-Asparagine (R00483, EC 6.3.1.1). Catalysed by aspartate--ammonia ligase: CRM71_05550.
  L-Asparagine => L-Aspartate. L-Asparagine + H2O <=> L-Aspartate + Ammonia (R00485, EC 3.5.1.1). Catalysed by L-asparaginase: CRM71_09440.
  Glycine <=> L-Serine. 5,10-Methylenetetrahydrofolate + Glycine + H2O <=> Tetrahydrofolate + L-Serine (R00945, EC 2.1.2.1). Catalysed by glycine hydroxymethyltransferase: glyA (CRM71_04240).
